Pathway: ABC transporters - Campylobacter mucosalis
KEGG pathway cmuc02010
Organism: Campylobacter mucosalis (Prokaryotes > Bacteria > Campylobacterota > Campylobacter)
The steps and any description are KEGG's general ones. This genome's genes are matched to them by orthology.
Class: Environmental Information Processing > Membrane transport

The ATP-binding cassette (ABC) transporters form one of the largest known protein families, and are widespread in bacteria, archaea, and eukaryotes. They couple ATP hydrolysis to active transport of a wide variety of substrates such as ions, sugars, lipids, sterols, peptides, proteins, and drugs. The structure of a prokaryotic ABC transporter usually consists of three components; typically two integral membrane proteins each having six transmembrane segments, two peripheral proteins that bind and hydrolyze ATP, and a periplasmic (or lipoprotein) substrate-binding protein. Many of the genes for the three components form operons as in fact observed in many bacterial and archaeal genomes. On the other hand, in a typical eukaryotic ABC transporter, the membrane spanning protein and the ATP-binding protein are fused, forming a multi-domain protein with the membrane-spanning domain (MSD) and the nucleotide-binding domain (NBD).

Interactions and regulation (reference wiring, genes placed by orthology)
- Tungstate is linked to the complex of tupC + tupB + tupA/CMCT_0387 [tupA] (relation type not given).
- Fe3+ is linked to the complex of CMCT_1661 [afuC] + CMCT_1662 [afuB] + CMCT_1663 [afuA] (relation type not given).
- Molybdate is linked to the complex of modC + modB + modA (relation type not given).
- L-Cystine is linked to the complex of CMCT_1714 [tcyC] + CMCT_1713 [tcyB] + CMCT_1712 [tcyA] (relation type not given).
- Lipoprotein is linked to the complex of CMCT_1610 [lolD] + lolC (relation type not given).
- L-Arginine/L-Lysine/L-Histidine is linked to the complex of CMCT_0369 [artP] + CMCT_0367 [artQ] + CMCT_0368 [artR] (relation type not given).
- Lipopolysaccharide is linked to the complex of lptB + lptG + lptF (relation type not given).
- D-Methionine is linked to the complex of metN + metI + metQ1/metQ2 (relation type not given).
- Nickel(2+) is linked to the complex of nikE + nikD + nikC + nikB + nikA (relation type not given).
- Phospholipid is linked to the complex of mlaF + mlaE + mlaC + mlaD (relation type not given).
- Zinc cation is linked to the complex of CMCT_1669 [znuC] + CMCT_1668 [znuB] + CMCT_1671 [znuA] (relation type not given).

Genes
- tupA (CMCT_0377): tungsten ABC transporter TupABC, periplasmic tungstate-binding protein [K05772]
- CMCT_0387: ABC transporter, periplasmic substrate-binding protein [K05772]
- tupB (CMCT_0376): tungsten ABC transporter TupABC, permease protein [K05773]
- tupC (CMCT_0375): tungsten ABC transporter TupABC, ATP-binding protein [K06857; EC 7.3.2.6]
- modA (CMCT_0260): molybdenum ABC transporter ModABC, periplasmic molybdate-binding protein [K02020]
- modB (CMCT_0257): molybdenum ABC transporter ModABC, permease protein [K02018]
- modC (CMCT_0258): molybdenum ABC transporter ModABC, ATP-binding protein [K02017; EC 7.3.2.5]
- CMCT_1663: iron(III)/spermidine/putrescine ABC transporter, periplasmic substrate-binding protein [K02012]
- CMCT_1662: iron(III)/spermidine/putrescine ABC transporter, permease protein [K02011]
- CMCT_1661: iron(III)/spermidine/putrescine ABC transporter, ATP-binding protein [K02010; EC 7.2.2.7]
- mlaC (CMCT_0263): lipid asymmetry ABC transporter MlaABCDEF, periplasmic component MlaC [K07323]
- mlaD (CMCT_0782): lipid asymmetry ABC transporter MlaABCDEF, periplasmic component MlaD [K02067]
- mlaE (CMCT_0784): lipid asymmetry ABC transporter MlaABCDEF, permease component MlaE [K02066]
- mlaF (CMCT_0783): lipid asymmetry ABC transporter MlaABCDEF, ATPase component MlaF [K02065]
- CMCT_1712: amino acid ABC transporter, periplasmic cysteine-binding protein [K02424]
- CMCT_1713: amino acid ABC transporter, permease protein [K10009]
- CMCT_1714: amino acid ABC transporter, ATP-binding protein [K10010; EC 7.4.2.1]
- CMCT_0369: amino acid ABC transporter, periplasmic arginine/lysine/histidine-binding protein [K23059]
- CMCT_0367: amino acid ABC transporter, permease protein [K17077]
- CMCT_0368: amino acid ABC transporter, ATP-binding protein [K23060; EC 7.4.2.1]
- metQ1 (CMCT_0675): DL-methionine ABC transporter MetINQ, substrate-binding protein [K02073]
- metQ2 (CMCT_0676): DL-methionine ABC transporter MetINQ, substrate-binding protein [K02073]
- metI (CMCT_0682): DL-methionine ABC transporter MetINQ, permease protein [K02072]
- metN (CMCT_0683): DL-methionine ABC transporter MetINQ, ATP-binding protein [K02071]
- nikA (CMCT_1576): nickel ABC transporter, periplasmic substrate-binding protein [K15584]
- nikB (CMCT_1577): nickel ABC transporter, permease protein [K15585]
- nikC (CMCT_1578): nickel ABC transporter, permease protein [K15586]
- nikD (CMCT_1579): nickel ABC transporter, ATP-binding protein [K15587; EC 7.2.2.11]
- nikE (CMCT_1580): nickel ABC transporter, ATP-binding protein [K10824; EC 7.2.2.11]
- CMCT_1671: metal ion ABC transporter, periplasmic metal-binding protein [K09815]
- CMCT_1668: metal ion ABC transporter, membrane protein [K09816]
- CMCT_1669: metal ion ABC transporter, ATP-binding protein [K09817; EC 7.2.2.20]
- lolC (CMCT_1175): lipoprotein releasing system, transmembrane protein, LolC/E family [K09808]
- CMCT_1610: ABC transporter, ATP-binding protein [K09810; EC 7.6.2.-]
- lptF (CMCT_0755): lipooligosaccharide transport system, ABC transporter permease component LptF [K07091]
- lptG (CMCT_0167): lipooligosaccharide transport system, ABC transporter permease component LptG [K11720]
- lptB (CMCT_0983): lipooligosaccharide transport system, ABC transporter ATP-binding component LptB [K06861; EC 7.5.2.5]
- ftsX (CMCT_1316): cell division protein FtsX [K09811]
- ftsE (CMCT_1315): cell division ATP-binding protein FtsE [K09812]
- msbA (CMCT_0883): lipid A export ATP-binding/permease protein [K11085; EC 7.5.2.6]
- CMCT_0445: ABC transporter, ATP-binding/permease components [K12541]
- macB (CMCT_0777): macrolide-specific efflux protein, ATP-binding/permease protein MacB [K05685; EC 7.6.2.-]
- CMCT_0133: multidrug resistance ABC transporter, ATP-binding/permease components [K06159]
